# Protein homeostasis > ubiquitin-proteasome system > 26S proteasome > 20S core particle > beta-type components

Organism: Lupinus albus
Source: MapMan bin assignment (PLAZA 5.0)

Protein homeostasis > ubiquitin-proteasome system > 26S proteasome > 20S core particle > beta-type components > component beta type-1 (2):
- Lalb_Chr08g0243471
- Lalb_Chr23g0269261

Protein homeostasis > ubiquitin-proteasome system > 26S proteasome > 20S core particle > beta-type components > component beta type-2 (2):
- Lalb_Chr04g0257711
- Lalb_Chr10g0091491

Protein homeostasis > ubiquitin-proteasome system > 26S proteasome > 20S core particle > beta-type components > component beta type-3 (2):
Lalb_Chr23g0271041 Lalb_Chr14g0363021

Protein homeostasis > ubiquitin-proteasome system > 26S proteasome > 20S core particle > beta-type components > component beta type-4 (1):
Lalb_Chr05g0211141

Protein homeostasis > ubiquitin-proteasome system > 26S proteasome > 20S core particle > beta-type components > component beta type-5 (3):
- Lalb_Chr12g0202151
- Lalb_Chr07g0183311
- Lalb_Chr06g0172271

Protein homeostasis > ubiquitin-proteasome system > 26S proteasome > 20S core particle > beta-type components > component beta type-6 (2):
- Lalb_Chr07g0189781
- Lalb_Chr12g0208271

Protein homeostasis > ubiquitin-proteasome system > 26S proteasome > 20S core particle > beta-type components > component beta type-7 (2):
- Lalb_Chr03g0027161
- Lalb_Chr18g0045131

Identifier: 19.2.5.1.2
Parent bin: Protein homeostasis > ubiquitin-proteasome system > 26S proteasome > 20S core particle
Child terms with annotated genes: Protein homeostasis > ubiquitin-proteasome system > 26S proteasome > 20S core particle > beta-type components > component beta type-1 (2); Protein homeostasis > ubiquitin-proteasome system > 26S proteasome > 20S core particle > beta-type components > component beta type-2 (2); Protein homeostasis > ubiquitin-proteasome system > 26S proteasome > 20S core particle > beta-type components > component beta type-3 (2); Protein homeostasis > ubiquitin-proteasome system > 26S proteasome > 20S core particle > beta-type components > component beta type-4 (1); Protein homeostasis > ubiquitin-proteasome system > 26S proteasome > 20S core particle > beta-type components > component beta type-5 (3); Protein homeostasis > ubiquitin-proteasome system > 26S proteasome > 20S core particle > beta-type components > component beta type-6 (2); Protein homeostasis > ubiquitin-proteasome system > 26S proteasome > 20S core particle > beta-type components > component beta type-7 (2)
